Organism: Fragaria vesca
Source: MapMan bin assignment (PLAZA 5.0)

Genes assigned to this bin (1):
- FvH4_3g09680

MapMan bin: Photosynthesis > photophosphorylation > photosystem I > PS-I complex > component PsaK
Identifier: 1.1.4.2.11
Parent bin: Photosynthesis > photophosphorylation > photosystem I > PS-I complex
